Organism: Pachysolen tannophilus NRRL Y-2460. Proteins placed by automatic annotation (unreviewed entries).

Other members. Genes: PACTADRAFT_42376 (A0A1E4TUH3)

Pathway: S-adenosylmethioninamine biosynthesis (amine and polyamine biosynthesis) in Pachysolen tannophilus NRRL Y-2460.
